One subsystem of Gut microbiome atlas model msp_0747, a genome-scale metabolic model of unclassified Oscillospiraceae (metagenomic species pangenome msp_0747): 4 reactions.
The model file names no subsystems; reactions are grouped by the subsystem or pathway that their identifiers have in BiGG, VMH, KEGG or MetaCyc, so a group may be only a fragment of its pathway.

- H2O + LacCer => beta D-Galactose + Glucocerebroside in the cytosol. beta-D-Galactosyl-1,4-beta-D-glucosylceramide galactohydrolase (EC 3.2.1.23), no gene assigned.
- H2O + Glucocerebroside => D-Glucose + Ceramide in the cytosol. D-Glucosyl-N-acylsphingosine glucohydrolase (EC 3.2.1.45), no gene assigned.
- H2O + LacCer => Galactose + Glucocerebroside in the cytosol. beta-D-Galactosyl-1,4-beta-D-glucosylceramide galactohydrolase (EC 3.2.1.23), no gene assigned.
- H2O + Digalactosylceramide => Galactose + Cerebroside in the cytosol. Digalactosylceramide galactohydrolase (EC 3.2.1.22), no gene assigned.

Subsystem: Sphingolipid metabolism